Glycerophospholipid metabolism in Pauljensenia hongkongensis

Class: Membrane lipid metabolism. Proteins placed by automatic annotation (unreviewed entries).

Member: glycerol-3-phosphate dehydrogenase [NAD(P)(+)] (EC 1.1.1.94); glycerol-3-phosphate dehydrogenase (NAD(+)) (EC 1.1.1.8). Genes: gpsA (BH719_02760, A0A1D8B1A5)
  sn-glycerol 3-phosphate + NAD(+) = dihydroxyacetone phosphate + NADH + H(+) [RHEA:11092]
  sn-glycerol 3-phosphate + NADP(+) = dihydroxyacetone phosphate + NADPH + H(+) [RHEA:11096]
